Glycolysis / Gluconeogenesis - Candidatus Nitrospira kreftii
KEGG pathway nkf00010
Organism: Candidatus Nitrospira kreftii (Prokaryotes > Bacteria > Nitrospirota > Nitrospira)
Derived from the reference map by orthology, which does not show that the pathway is active here.
Class: Metabolism > Carbohydrate metabolism

Glycolysis is the process of converting glucose into pyruvate and generating small amounts of ATP (energy) and NADH (reducing power). It is a central pathway that produces important precursor metabolites: six-carbon compounds of glucose-6P and fructose-6P and three-carbon compounds of glycerone-P, glyceraldehyde-3P, glycerate-3P, phosphoenolpyruvate, and pyruvate. Acetyl-CoA, another important precursor metabolite, is produced by oxidative decarboxylation of pyruvate. When the enzyme genes of this pathway are examined in completely sequenced genomes, the reaction steps of three-carbon compounds from glycerone-P to pyruvate form a conserved core module, which is found in almost all organisms and which sometimes contains operon structures in bacterial genomes. Gluconeogenesis is a synthesis pathway of glucose from noncarbohydrate precursors. It is essentially a reversal of glycolysis with minor variations of alternative paths.

[Glycolysis (Embden-Meyerhof pathway), glucose => pyruvate (module M00001, complete in this genome)]
1. alpha-D-Glucose => alpha-D-Glucose 6-phosphate. ATP + alpha-D-Glucose <=> ADP + alpha-D-Glucose 6-phosphate (R01786, EC 2.7.1.2). Catalysed by glucokinase: Nkreftii_004006.
2. alpha-D-Glucose 6-phosphate <=> D-Fructose 6-phosphate (R13199, EC 5.3.1.9). Catalysed by glucose-6-phosphate isomerase: Nkreftii_004008.
3. D-Fructose 6-phosphate => D-Fructose 1,6-bisphosphate. ATP + D-Fructose 6-phosphate <=> ADP + D-Fructose 1,6-bisphosphate (R00756, EC 2.7.1.11). Catalysed by ATP-dependent phosphofructokinase / diphosphate-dependent phosphofructokinase: Nkreftii_000342.
4. D-Fructose 1,6-bisphosphate <=> Glycerone phosphate + D-Glyceraldehyde 3-phosphate (R01068, EC 4.1.2.13). Catalysed by fructose 1,6-bisphosphate aldolase/phosphatase: Nkreftii_000277; fructose-bisphosphate aldolase, class I: Nkreftii_001256.
5. Glycerone phosphate <=> D-Glyceraldehyde 3-phosphate. D-Glyceraldehyde 3-phosphate <=> Glycerone phosphate (R01015, EC 5.3.1.1). Catalysed by triosephosphate isomerase (TIM): Nkreftii_001516.
6. D-Glyceraldehyde 3-phosphate <=> 3-Phospho-D-glyceroyl phosphate. D-Glyceraldehyde 3-phosphate + Orthophosphate + NAD+ <=> 3-Phospho-D-glyceroyl phosphate + NADH + H+ (R01061, EC 1.2.1.12). Catalysed by glyceraldehyde 3-phosphate dehydrogenase (phosphorylating): Nkreftii_001518, Nkreftii_002232.
7. 3-Phospho-D-glyceroyl phosphate <=> 3-Phospho-D-glycerate. ATP + 3-Phospho-D-glycerate <=> ADP + 3-Phospho-D-glyceroyl phosphate (R01512, EC 2.7.2.3). Catalysed by phosphoglycerate kinase: Nkreftii_001517.
8. 3-Phospho-D-glycerate <=> 2-Phospho-D-glycerate. 2-Phospho-D-glycerate <=> 3-Phospho-D-glycerate (R01518, EC 5.4.2.11, 5.4.2.12). Catalysed by 2,3-bisphosphoglycerate-dependent phosphoglycerate mutase: Nkreftii_003712; 2,3-bisphosphoglycerate-independent phosphoglycerate mutase: Nkreftii_003878.
9. 2-Phospho-D-glycerate <=> Phosphoenolpyruvate. 2-Phospho-D-glycerate <=> Phosphoenolpyruvate + H2O (R00658, EC 4.2.1.11). Catalysed by enolase 1/2/3: Nkreftii_001356.
10. Phosphoenolpyruvate => Pyruvate. ATP + Pyruvate <=> ADP + Phosphoenolpyruvate (R00200, EC 2.7.1.40). Catalysed by pyruvate kinase: Nkreftii_001935.

[Pyruvate oxidation, pyruvate => acetyl-CoA (module M00307, complete in this genome)]
1. Pyruvate + Thiamin diphosphate => 2-(alpha-Hydroxyethyl)thiamine diphosphate. Pyruvate + Thiamin diphosphate <=> 2-(alpha-Hydroxyethyl)thiamine diphosphate + CO2 (R00014, EC 1.2.4.1). Catalysed by pyruvate dehydrogenase E1 component subunit alpha: Nkreftii_000202; pyruvate dehydrogenase E1 component subunit beta: Nkreftii_000201; pyruvate dehydrogenase E1 component: Nkreftii_003129.
2. 2-(alpha-Hydroxyethyl)thiamine diphosphate + Enzyme N6-(lipoyl)lysine <=> [Dihydrolipoyllysine-residue acetyltransferase] S-acetyldihydrolipoyllysine + Thiamin diphosphate (R03270, EC 1.2.4.1). Catalysed by pyruvate dehydrogenase E1 component subunit alpha: Nkreftii_000202; pyruvate dehydrogenase E1 component subunit beta: Nkreftii_000201; pyruvate dehydrogenase E1 component: Nkreftii_003129.
3. [Dihydrolipoyllysine-residue acetyltransferase] S-acetyldihydrolipoyllysine <=> Acetyl-CoA + Enzyme N6-(dihydrolipoyl)lysine. Acetyl-CoA + Enzyme N6-(dihydrolipoyl)lysine <=> CoA + [Dihydrolipoyllysine-residue acetyltransferase] S-acetyldihydrolipoyllysine (R02569, EC 2.3.1.12). Catalysed by pyruvate dehydrogenase E2 component (dihydrolipoyllysine-residue acetyltransferase): Nkreftii_000200, Nkreftii_003130.
- Alternative to steps 1-3: Pyruvate => Acetyl-CoA. Pyruvate + CoA + NAD+ <=> Acetyl-CoA + CO2 + NADH + H+ (R00209, EC 1.2.1.104). Catalysed by pyruvate dehydrogenase E1 component subunit alpha: Nkreftii_000202; pyruvate dehydrogenase E1 component subunit beta: Nkreftii_000201; pyruvate dehydrogenase E1 component: Nkreftii_003129; dihydrolipoyl dehydrogenase: Nkreftii_002323, Nkreftii_003131; pyruvate dehydrogenase E2 component (dihydrolipoyllysine-residue acetyltransferase): Nkreftii_000200, Nkreftii_003130. Alternatively: 2 Reduced ferredoxin + Acetyl-CoA + CO2 + 2 H+ <=> 2 Oxidized ferredoxin + Pyruvate + CoA (R01196, EC 1.2.7.1, 1.2.7.11). Catalysed by pyruvate ferredoxin oxidoreductase alpha subunit: Nkreftii_000163, Nkreftii_000974, Nkreftii_001077, Nkreftii_003687; pyruvate ferredoxin oxidoreductase beta subunit: Nkreftii_000164, Nkreftii_000970, Nkreftii_001076, Nkreftii_003688; pyruvate ferredoxin oxidoreductase delta subunit: Nkreftii_003690; pyruvate ferredoxin oxidoreductase gamma subunit: Nkreftii_000162, Nkreftii_000971, Nkreftii_003689; 2-oxoglutarate/2-oxoacid ferredoxin oxidoreductase subunit alpha: Nkreftii_000140; pyruvate-ferredoxin/flavodoxin oxidoreductase: Nkreftii_000174. Alternatively: Pyruvate + CoA + Oxidized flavodoxin <=> Acetyl-CoA + CO2 + Reduced flavodoxin (R10866, EC 1.2.8.1). Catalysed by pyruvate-ferredoxin/flavodoxin oxidoreductase: Nkreftii_000174.
4. Enzyme N6-(dihydrolipoyl)lysine <=> Enzyme N6-(lipoyl)lysine. Enzyme N6-(dihydrolipoyl)lysine + NAD+ <=> Enzyme N6-(lipoyl)lysine + NADH + H+ (R07618, EC 1.8.1.4). Catalysed by dihydrolipoyl dehydrogenase: Nkreftii_002323, Nkreftii_003131.

[Further reactions]
- D-Fructose 1,6-bisphosphate => D-Fructose 6-phosphate. D-Fructose 1,6-bisphosphate + H2O <=> D-Fructose 6-phosphate + Orthophosphate (R00762, EC 3.1.3.11). Catalysed by fructose 1,6-bisphosphate aldolase/phosphatase: Nkreftii_000277; fructose-1,6-bisphosphatase I: Nkreftii_001255.
- alpha-D-Glucose <=> beta-D-Glucose (R01602, EC 5.1.3.3). Catalysed by aldose 1-epimerase: Nkreftii_001787.
- beta-D-Glucose => beta-D-Glucose 6-phosphate. ATP + beta-D-Glucose <=> ADP + beta-D-Glucose 6-phosphate (R01600, EC 2.7.1.2). Catalysed by glucokinase: Nkreftii_004006.
- alpha-D-Glucose 6-phosphate <=> beta-D-Glucose 6-phosphate (R02739, EC 5.3.1.9). Catalysed by glucose-6-phosphate isomerase: Nkreftii_004008.
- alpha-D-Glucose 6-phosphate <=> beta-D-Fructose 6-phosphate (R02740, EC 5.3.1.9). Catalysed by glucose-6-phosphate isomerase: Nkreftii_004008.
- D-Fructose 6-phosphate <=> D-Fructose 1,6-bisphosphate. Diphosphate + D-Fructose 6-phosphate <=> Orthophosphate + D-Fructose 1,6-bisphosphate (R00764, EC 2.7.1.90). Catalysed by ATP-dependent phosphofructokinase / diphosphate-dependent phosphofructokinase: Nkreftii_000342.
- Pyruvate <=> Phosphoenolpyruvate. ATP + Pyruvate + Orthophosphate <=> AMP + Phosphoenolpyruvate + Diphosphate (R00206, EC 2.7.9.1). Catalysed by pyruvate, orthophosphate dikinase: Nkreftii_001554.
- Acetate => Acetyl-CoA. ATP + Acetate + CoA <=> AMP + Diphosphate + Acetyl-CoA (R00235, EC 6.2.1.1). Catalysed by acetyl-CoA synthetase: Nkreftii_000203, Nkreftii_001567.
- Ethanol <=> Acetaldehyde. Ethanol + NADP+ <=> Acetaldehyde + NADPH + H+ (R00746, EC 1.1.1.2). Catalysed by alcohol dehydrogenase (NADP+): Nkreftii_000374.
- Ethanol <=> Acetaldehyde. Ethanol + NAD+ <=> Acetaldehyde + NADH + H+ (R00754, EC 1.1.1.1). Catalysed by alcohol dehydrogenase, propanol-preferring: Nkreftii_000824.
- D-Glucose 1-phosphate <=> alpha-D-Glucose 6-phosphate (R00959, EC 5.4.2.2). Catalysed by phosphoglucomutase: Nkreftii_001538; phosphomannomutase / phosphoglucomutase: Nkreftii_001253.

[Compounds on the reference map, across all species]
Pyruvate; Acetyl-CoA; D-Glucose; Acetate; Oxaloacetate; Thiamin diphosphate; Phosphoenolpyruvate; Acetaldehyde; D-Fructose 6-phosphate; D-Glucose 1-phosphate; Glycerone phosphate; D-Glyceraldehyde 3-phosphate; (S)-Lactate; 3-Phospho-D-glycerate; beta-D-Glucose; 3-Phospho-D-glyceroyl phosphate; alpha-D-Glucose; D-Fructose 1,6-bisphosphate; Ethanol; 2-Phospho-D-glycerate; alpha-D-Glucose 6-phosphate; 2,3-Bisphospho-D-glycerate; beta-D-Glucose 6-phosphate; Salicin; 2-(alpha-Hydroxyethyl)thiamine diphosphate; Arbutin; Arbutin 6-phosphate; Salicin 6-phosphate; Enzyme N6-(lipoyl)lysine; Enzyme N6-(dihydrolipoyl)lysine; [Dihydrolipoyllysine-residue acetyltransferase] S-acetyldihydrolipoyllysine

[Modules complete in this genome]
- Glycolysis, core module involving three-carbon compounds (M00002)
- Glycolysis (Embden-Meyerhof pathway), glucose => pyruvate (M00001)
- Pyruvate oxidation, pyruvate => acetyl-CoA (M00307)

[Related pathways]
- Citrate cycle (TCA cycle); Pentose phosphate pathway; Starch and sucrose metabolism; Pyruvate metabolism; Propanoate metabolism; Carbon fixation by Calvin cycle
